EMBL GEMs Planifilum fulgidum DSM 44945: Inorganic Ion Transport and Metabolism
Organism: Planifilum fulgidum DSM 44945
30 reactions and 10 genes.
The model file names no subsystems; reactions are grouped by the subsystem or pathway that their identifiers have in BiGG, VMH, KEGG or MetaCyc, so a group may be only a fragment of its pathway.

1. Calcium (Ca+2) transport out via proton antiport (periplasm)
   Calcium [cytosol] + H+ [periplasm] -> H+ [cytosol] + Calcium [periplasm]
   Genes: WP_092037293.1

2. Chloride transport out via proton antiport (2:1) (periplasm)
   H+ [cytosol] + 2 Chloride [periplasm] -> 2 Chloride [cytosol] + H+ [periplasm]

3. Cuprous Oxidase (Cu+1), EC 1.16.3
   4 Cu+ + 4 H+ + O2 -> 4 Cu2+ + 2 H2O  (periplasm)
   Genes: WP_092037445.1 or WP_092040387.1

4. Copper transport in via permease (no H+)
   Cu2+ [periplasm] -> Cu2+ [cytosol]
   Genes: WP_092036237.1

5. FMNH2-dependent monooxygenase, EC 1.14.14.5
   Reduced FMN + Isethionic acid + O2 -> FMN + Glycolaldehyde + H+ + H2O + Sulfite  (cytosol)
   Genes: WP_092041728.1

6. FMNH2-dependent monooxygenase (methanesulfonate), EC 1.14.14.5
   Reduced FMN + Methanesulfonate + O2 -> Formaldehyde + FMN + H+ + H2O + Sulfite  (cytosol)
   Genes: WP_092041728.1

7. FMNH2-dependent monooxygenase (ethanesulfonate)
   Ethanesulfonate + Reduced FMN + O2 -> Acetaldehyde + FMN + H+ + H2O + Sulfite  (cytosol)
   Genes: WP_092041728.1

8. FMNH2-dependent monooxygenase (butanesulfonate), EC 1.14.14.5
   Butanesulfonate + Reduced FMN + O2 -> Butanal + FMN + H+ + H2O + Sulfite  (cytosol)
   Genes: WP_092041728.1

9. FMNH2-dependent monooxygenase (sulfoacetate)
   Reduced FMN + O2 + Sulfoacetate -> FMN + Glyoxylate + H+ + H2O + Sulfite  (cytosol)
   Genes: WP_092041728.1

10. Potassium transport out via proton antiport (periplasm)
   Potassium [cytosol] + H+ [periplasm] -> H+ [cytosol] + Potassium [periplasm]
   Genes: WP_092036166.1

11. Magnesium (Mg+2) ABC transporter (ubtake, periplasm), EC 3.6.3.2
   ATP [cytosol] + H2O [cytosol] + Magnesium [periplasm] -> ADP [cytosol] + H+ [cytosol] + Magnesium [cytosol] + Phosphate [cytosol]
   Genes: WP_092039458.1

12. Sodium transport out via proton antiport (cytoplasm to periplasm)
   Sodium [cytosol] + H+ [periplasm] -> H+ [cytosol] + Sodium [periplasm]
   Genes: WP_092036166.1

13. Ammonia reversible transport (periplasm)
   Ammonium [periplasm] <-> Ammonium [cytosol]
   Genes: none (spontaneous)

14. Nickle (Ni+2) transport out via proton antiport (periplasm)
   Nickel [cytosol] + H+ [periplasm] -> H+ [cytosol] + Nickel [periplasm]
   Genes: WP_092036495.1

15. NO transport (diffusion)
   Nitric oxide [periplasm] <-> Nitric oxide [cytosol]
   Genes: none (spontaneous)

16. O2 transport via diffusion (periplasm)
   O2 [periplasm] <-> O2 [cytosol]
   Genes: none (spontaneous)

17. Sulfate transport via ABC system (periplasm), EC 3.6.3.25
   ATP [cytosol] + H2O [cytosol] + Sulfate [periplasm] -> ADP [cytosol] + H+ [cytosol] + Phosphate [cytosol] + Sulfate [cytosol]

18. Cadmium (Cd+2) transport out via proton antiport (periplasm)
   Cadmium [cytosol] + H+ [periplasm] -> H+ [cytosol] + Cadmium [periplasm]
   Genes: WP_092036495.1

19. Cadmium (+2) transport in via permease (no H+)
   Cadmium [periplasm] -> Cadmium [cytosol]
   Genes: WP_092036237.1

20. Cobalt (Co+2) ABC transporter (periplasm)
   ATP [cytosol] + Co2+ [cytosol] + H2O [cytosol] -> ADP [cytosol] + H+ [cytosol] + Phosphate [cytosol] + Co2+ [periplasm]
   Genes: WP_092039215.1

21. Cobalt transport in via permease (no H+)
   Co2+ [periplasm] -> Co2+ [cytosol]
   Genes: WP_092036237.1

22. Cobalt (Co+2) transport out via proton antiport (periplasm)
   Co2+ [cytosol] + H+ [periplasm] -> H+ [cytosol] + Co2+ [periplasm]
   Genes: WP_092036495.1

23. Iron (II) transport via ABC system (periplasm)
   ATP [cytosol] + H2O [cytosol] + Fe2+ [periplasm] -> ADP [cytosol] + Fe2+ [cytosol] + H+ [cytosol] + Phosphate [cytosol]
   Genes: WP_092035393.1

24. Iron (Fe+2) transport out via proton antiport (periplasm)
   Fe2+ [cytosol] + H+ [periplasm] -> H+ [cytosol] + Fe2+ [periplasm]
   Genes: WP_092036495.1

25. Iron (+2) transport in via permease (no H+)
   Fe2+ [periplasm] -> Fe2+ [cytosol]
   Genes: WP_092036237.1

26. Ferroxidase, EC 1.16.3.1
   4 Fe2+ + 4 H+ + O2 -> 4 Fe3+ + 2 H2O  (periplasm)
   Genes: WP_092037445.1 or WP_092040387.1

27. Manganese (Mn+2) transport out via proton antiport (periplasm)
   Mn2+ [cytosol] + H+ [periplasm] -> H+ [cytosol] + Mn2+ [periplasm]
   Genes: WP_092036495.1

28. Manganese transport in via permease (no H+)
   Mn2+ [periplasm] -> Mn2+ [cytosol]
   Genes: WP_092036237.1

29. Zinc (Zn+2) transport out via proton antiport (periplasm)
   Zinc [cytosol] + H+ [periplasm] -> H+ [cytosol] + Zinc [periplasm]
   Genes: WP_092036495.1

30. Zinc transport in via permease (no H+)
   Zinc [periplasm] -> Zinc [cytosol]
   Genes: WP_092036237.1

Genes: WP_092037293.1, WP_092036495.1, WP_092036237.1, WP_092039215.1, WP_092037445.1, WP_092040387.1, WP_092041728.1, WP_092035393.1, WP_092036166.1, WP_092039458.1